AMP biosynthesis via de novo pathway in Cellulomonas flavigena DSM 20109

Class: Purine metabolism. Proteins placed by automatic annotation (unreviewed entries).

Sub-pathway: AMP from IMP
Step 1 of 2: adenylosuccinate synthase (EC 6.3.4.4). Genes: purA (Cfla_2963, D5UKI5)
  IMP + L-aspartate + GTP = N(6)-(1,2-dicarboxyethyl)-AMP + GDP + phosphate + 2 H(+) [RHEA:15753]
